# Quorum sensing - Macrococcus equi
KEGG pathway maeq02024
Organism: Macrococcus equi (Prokaryotes > Bacteria > Bacilli > Macrococcus)
Derived from the reference map by orthology, which does not show that the pathway is active here.
Only part of this genome's gene assignments is listed here.
Class: Cellular Processes > Cellular community - prokaryotes

Quorum sensing (QS) is a regulatory system that allows bacteria to share information about cell density and adjust gene expression accordingly. All QS bacteria produce and release chemical signal molecules called autoinducers (AIs) that increase in concentration as a function of cell density. The most commonly studied AIs belong to one of the following three categories: acylated homoserine lactones, also referred to as AI-1, used by Gram-negative bacteria; peptide signals, used by Gram-positive bacteria; and AI-2, used by both Gram-negative and Gram-positive bacteria. QS can be divided into at least 4 steps: production of AIs by the bacterial cell; release of AIs, either actively or passively, into the surrounding environment; recognition of AIs by specific receptors; and leading to changes in gene regulation once they exceed a threshold concentration. The processes controlled by QS include virulence, competence, conjugation, antibiotic production, motility, sporulation, and biofilm formation.

Genes
secA (ACMGE4_07655): preprotein translocase subunit SecA [K03070; EC 7.4.2.8]
secE (ACMGE4_11905): preprotein translocase subunit SecE [K03073]
secG (ACMGE4_07520): preprotein translocase subunit SecG [K03075]
secY (ACMGE4_09660): preprotein translocase subunit SecY [K03076]
ffh (ACMGE4_05635): signal recognition particle subunit SRP54 [K03106; EC 3.6.5.4]
ftsY (ACMGE4_05645): fused signal recognition particle receptor [K03110]
yajC (ACMGE4_03335): preprotein translocase subunit YajC [K03210]
yidC (ACMGE4_00455): YidC/Oxa1 family membrane protein insertase [K03217]
hfq (ACMGE4_05170): host factor-I protein [K03666]
ACMGE4_07040: oligopeptide transport system ATP-binding protein [K10823]
ribD (ACMGE4_02365): diaminohydroxyphosphoribosylaminopyrimidine deaminase / 5-amino-6-(5-phosphoribosylamino)uracil reductase [K11752; EC 3.5.4.26, 1.1.1.193]
secDF (ACMGE4_03340): SecD/SecF fusion protein [K12257]
ACMGE4_07035: oligopeptide transport system substrate-binding protein [K15580]
opp3b (ACMGE4_07055): oligopeptide ABC transporter permease [K15581]
opp3C (ACMGE4_07050): oligopeptide ABC transporter permease [K15582]
ACMGE4_07045: oligopeptide transport system ATP-binding protein [K15583]
